EMBL GEMs Parageobacillus thermoglucosidasius DSM 2542: Citric Acid Cycle
Organism: Parageobacillus thermoglucosidasius DSM 2542
12 reactions and 16 genes.
The model file names no subsystems; reactions are grouped by the subsystem or pathway that their identifiers have in BiGG, VMH, KEGG or MetaCyc, so a group may be only a fragment of its pathway.

- Coenzyme A + S Succinyldihydrolipoamide -> Succinyl-CoA + Dihydrolipoamide in the cytosol. Oxoglutarate dehydrogenase (dihydrolipoamide S-succinyltransferase) (EC 2.3.1.61), no gene assigned.
- ATP + Coenzyme A + Succinate <-> ADP + Phosphate + Succinyl-CoA in the cytosol. Succinyl-CoA synthetase (ADP-forming) (EC 6.2.1.5), encoded by sucD [WP_003251771_1] and sucC [WP_003251774_1].
- Fumarate + H2O <-> L-Malate in the cytosol. Fumarase (EC 4.2.1.2), encoded by BCV53_RS05660 [WP_042383972_1].
- L-Malate + Nicotinamide adenine dinucleotide <-> H+ + Nicotinamide adenine dinucleotide - reduced + Oxaloacetate in the cytosol. Malate dehydrogenase (EC 1.1.1.37), encoded by mdh [WP_003248666_1] or BCV53_RS05170 [WP_042383933_1].
- Acetyl-CoA + H2O + Oxaloacetate -> Citrate + Coenzyme A + H+ in the cytosol. Citrate synthase (EC 2.3.3.3), encoded by citZ [WP_003248663_1].
- Citrate <-> Isocitrate in the cytosol. Aconitase (EC 4.2.1.3), encoded by acnA [WP_042383221_1].
- Isocitrate + Nicotinamide adenine dinucleotide phosphate <-> 2-Oxoglutarate + CO2 + Nicotinamide adenine dinucleotide phosphate - reduced in the cytosol. Isocitrate dehydrogenase (NADP) (EC 1.1.1.42), encoded by WP_003248664.1.
- 2-Oxoglutarate + Coenzyme A + Nicotinamide adenine dinucleotide -> CO2 + Nicotinamide adenine dinucleotide - reduced + Succinyl-CoA in the cytosol. 2-Oxogluterate dehydrogenase (EC 2.3.1.61), encoded by lpdA [WP_003252039_1] and odhB [WP_003252090_1] and BCV53_RS08125 [WP_003252091_1].
- 2-Oxoglutarate + H+ -> CO2 + Succinic semialdehyde in the cytosol. 2 oxoglutarate decarboxylase (EC 4.1.1.71), encoded by menD [WP_013876355_1].
- L-Malate + Ubiquinone-8 -> Oxaloacetate + Ubiquinol-8 in the cytosol. Malate dehydrogenase (ubiquinone 8 as acceptor), encoded by BCV53_RS05350 [WP_042383979_1].
- L-Malate + Menaquinone 8 -> Menaquinol 8 + Oxaloacetate in the cytosol. Malate dehydrogenase (menaquinone 8 as acceptor), encoded by BCV53_RS05350 [WP_042383979_1].
- Flavin adenine dinucleotide reduced + Fumarate -> Flavin adenine dinucleotide oxidized + Succinate in the cytosol. Succinate dehydrogenase (EC 1.3.5.1), encoded by BCV53_RS17855 [WP_003248778_1] and sdhA [WP_003248780_1] and sdhB [WP_003248782_1].

Genes: acnA, lpdA, odhB, BCV53_RS08125, citZ, BCV53_RS05660, WP_003248664.1, mdh, BCV53_RS05170, BCV53_RS05350, menD, BCV53_RS17855, sdhA, sdhB, sucD, sucC